Organism: Glycine max
Source: MapMan bin assignment (PLAZA 5.0)

Genes assigned to this bin (7):
Glyma.12G078866, Glyma.12G078932, LOC100782969, LOC100787888, LOC100803196, LOC100807710, NRT2

MapMan bin: Nutrient uptake > nitrogen assimilation > nitrate uptake system > nitrate transporter (NRT2)
Identifier: 25.1.2.5
Parent bin: Nutrient uptake > nitrogen assimilation > nitrate uptake system
